Organism: Gloeomargaritales cyanobacterium VI4D9, genome GCA_022206215.1 (Cyanobacteriota); 2 of 3 orthologous groups of one pathway present.

- ThrB, Homoserine kinase (COG0083; EC 2.7.1.39): LQF76_12465 (WAS04816.1, 294 aa)
  L-homoserine + ATP = O-phospho-L-homoserine + ADP + H(+)
- ThrC, Threonine synthase (COG0498; EC 4.2.3.1): LQF76_11985 (WAS04727.1, 353 aa), LQF76_13435 (WAS05000.1, 429 aa)
  O-phospho-L-homoserine + H2O = L-threonine + phosphate
Not found in this genome: SrkA (COG2334)

Pathway or system: Threonine biosynthesis.
